A KEGG organism pathway
Organism: Pseudomonas fortuita (Prokaryotes > Bacteria > other Gammaproteobacteria > Pseudomonas)
Derived from the reference map by orthology, which does not show that the pathway is active here.

Reaction sequence 1:
Step 1: beta-D-Glucose 6-phosphate => D-Glucono-1,5-lactone 6-phosphate. beta-D-Glucose 6-phosphate + NADP+ <=> D-Glucono-1,5-lactone 6-phosphate + NADPH + H+ (R02736, EC 1.1.1.363, 1.1.1.49). Catalysed by glucose-6-phosphate 1-dehydrogenase: zwf (OZ911_05020), zwf (OZ911_19310), zwf (OZ911_28515). Alternatively: beta-D-Glucose 6-phosphate + NAD+ <=> D-Glucono-1,5-lactone 6-phosphate + NADH + H+ (R10907, EC 1.1.1.363). Catalysed by glucose-6-phosphate 1-dehydrogenase: zwf.
Step 2: D-Glucono-1,5-lactone 6-phosphate => 6-Phospho-D-gluconate. D-Glucono-1,5-lactone 6-phosphate + H2O <=> 6-Phospho-D-gluconate (R02035, EC 3.1.1.31). Catalysed by 6-phosphogluconolactonase: pgl (OZ911_05025); 6-phosphogluconolactonase: OZ911_07595, OZ911_12645.
Step 3: 6-Phospho-D-gluconate => D-Ribulose 5-phosphate. 6-Phospho-D-gluconate + NADP+ <=> D-Ribulose 5-phosphate + CO2 + NADPH + H+ (R01528, EC 1.1.1.44). Catalysed by 6-phosphogluconate dehydrogenase: gnd (OZ911_19315). Alternatively: 6-Phospho-D-gluconate + NAD+ <=> D-Ribulose 5-phosphate + CO2 + NADH + H+ (R10221, EC 1.1.1.343). Catalysed by 6-phosphogluconate dehydrogenase: gnd.
Step 4: D-Ribulose 5-phosphate <=> D-Xylulose 5-phosphate (R01529, EC 5.1.3.1). Catalysed by ribulose-phosphate 3-epimerase: rpe (OZ911_02265).
Step 5: From the product of step 3: D-Ribulose 5-phosphate <=> D-Ribose 5-phosphate. D-Ribose 5-phosphate <=> D-Ribulose 5-phosphate (R01056, EC 5.3.1.6). Catalysed by ribose 5-phosphate isomerase A: rpiA (OZ911_27495).
Step 6: D-Ribose 5-phosphate + D-Xylulose 5-phosphate <=> Sedoheptulose 7-phosphate + D-Glyceraldehyde 3-phosphate. Sedoheptulose 7-phosphate + D-Glyceraldehyde 3-phosphate <=> D-Ribose 5-phosphate + D-Xylulose 5-phosphate (R01641, EC 2.2.1.1). Catalysed by transketolase: tkt (OZ911_26480).
Step 7: Sedoheptulose 7-phosphate + D-Glyceraldehyde 3-phosphate <=> D-Erythrose 4-phosphate + D-Fructose 6-phosphate (R08575, EC 2.2.1.2). Catalysed by transaldolase: tal (OZ911_08235).
Step 8: D-Erythrose 4-phosphate + D-Xylulose 5-phosphate <=> D-Fructose 6-phosphate + D-Glyceraldehyde 3-phosphate. D-Fructose 6-phosphate + D-Glyceraldehyde 3-phosphate <=> D-Erythrose 4-phosphate + D-Xylulose 5-phosphate (R01067, EC 2.2.1.1). Catalysed by transketolase: tkt.
Step 9: D-Fructose 6-phosphate <=> alpha-D-Glucose 6-phosphate. alpha-D-Glucose 6-phosphate <=> D-Fructose 6-phosphate (R13199, EC 5.3.1.9). Catalysed by glucose-6-phosphate isomerase: pgi (OZ911_06650), pgi (OZ911_24725).
Step 10: alpha-D-Glucose 6-phosphate <=> beta-D-Glucose 6-phosphate (R02739, EC 5.3.1.9). Catalysed by glucose-6-phosphate isomerase: pgi.

Reaction sequence 2:
Step 1: beta-D-Glucose 6-phosphate => D-Glucono-1,5-lactone 6-phosphate. Reaction R02736 (zwf), as in step 1 of reaction sequence 1.
Step 2: D-Glucono-1,5-lactone 6-phosphate => 6-Phospho-D-gluconate. Reaction R02035 (pgl, OZ911_07595, OZ911_12645), as in step 2 of reaction sequence 1.
Step 3: 6-Phospho-D-gluconate => 2-Dehydro-3-deoxy-6-phospho-D-gluconate. 6-Phospho-D-gluconate <=> 2-Dehydro-3-deoxy-6-phospho-D-gluconate + H2O (R02036, EC 4.2.1.12). Catalysed by phosphogluconate dehydratase: edd (OZ911_04960).
Step 4: 2-Dehydro-3-deoxy-6-phospho-D-gluconate <=> D-Glyceraldehyde 3-phosphate + Pyruvate (R05605, EC 4.1.2.14). Catalysed by 2-dehydro-3-deoxyphosphogluconate aldolase / (4S)-4-hydroxy-2-oxoglutarate aldolase: OZ911_05030.

Further reactions:
* D-Fructose 1,6-bisphosphate <=> D-Glyceraldehyde 3-phosphate. D-Fructose 1,6-bisphosphate <=> Glycerone phosphate + D-Glyceraldehyde 3-phosphate (R01068, EC 4.1.2.13). Catalysed by fructose-bisphosphate aldolase, class II: fba (OZ911_26455).
* D-Ribose 5-phosphate <=> 5-Phospho-alpha-D-ribose 1-diphosphate. ATP + D-Ribose 5-phosphate <=> AMP + 5-Phospho-alpha-D-ribose 1-diphosphate (R01049, EC 2.7.6.1). Catalysed by ribose-phosphate pyrophosphokinase: OZ911_03755.
* 6-Phospho-D-gluconate => 6-Phospho-2-dehydro-D-gluconate. 6-Phospho-D-gluconate + NAD+ <=> 6-Phospho-2-dehydro-D-gluconate + NADH + H+ (R02032, EC 1.1.1.43). Catalysed by phosphogluconate 2-dehydrogenase: OZ911_13895.
* 6-Phospho-D-gluconate => 6-Phospho-2-dehydro-D-gluconate. 6-Phospho-D-gluconate + NADP+ <=> 6-Phospho-2-dehydro-D-gluconate + NADPH + H+ (R02034, EC 1.1.1.43). Catalysed by phosphogluconate 2-dehydrogenase: OZ911_13895.
* D-Glyceraldehyde 3-phosphate => 3-Phospho-D-glycerate. D-Glyceraldehyde 3-phosphate + NADP+ + H2O <=> 3-Phospho-D-glycerate + NADPH + H+ (R01058, EC 1.2.1.9). Catalysed by glyceraldehyde-3-phosphate dehydrogenase (NADP+): OZ911_13445.
* D-Fructose 1,6-bisphosphate => D-Fructose 6-phosphate. D-Fructose 1,6-bisphosphate + H2O <=> D-Fructose 6-phosphate + Orthophosphate (R00762, EC 3.1.3.11). Catalysed by fructose-1,6-bisphosphatase I: OZ911_26865.
* alpha-D-Glucose 6-phosphate <=> beta-D-Fructose 6-phosphate (R02740, EC 5.3.1.9). Catalysed by glucose-6-phosphate isomerase: pgi.
* D-Gluconic acid => 6-Phospho-D-gluconate. ATP + D-Gluconic acid <=> ADP + 6-Phospho-D-gluconate (R01737, EC 2.7.1.12). Catalysed by gluconokinase: OZ911_13605.
* D-Gluconic acid <=> 2-Keto-D-gluconic acid. D-Gluconic acid + NADP+ <=> 2-Keto-D-gluconic acid + NADPH + H+ (R01739, EC 1.1.1.215). Catalysed by glyoxylate/hydroxypyruvate/2-ketogluconate reductase: OZ911_24060.
* 2-Keto-D-gluconic acid => 6-Phospho-2-dehydro-D-gluconate. ATP + 2-Keto-D-gluconic acid <=> ADP + 6-Phospho-2-dehydro-D-gluconate (R02658, EC 2.7.1.13). Catalysed by dehydrogluconokinase: OZ911_13885.
* D-Gluconic acid => 2-Keto-D-gluconic acid. D-Gluconic acid + FAD <=> 2-Keto-D-gluconic acid + FADH2 (R01741, EC 1.1.99.3). Catalysed by gluconate 2-dehydrogenase alpha chain: OZ911_11905, OZ911_13865; gluconate 2-dehydrogenase gamma chain: OZ911_11900, OZ911_13860; gluconate 2-dehydrogenase (acceptor) , cytochrome c subunit: OZ911_11910, OZ911_13870, OZ911_16280.
* D-Glycerate => 2-Phospho-D-glycerate. D-Glycerate + ATP <=> 2-Phospho-D-glycerate + ADP (R08572, EC 2.7.1.165). Catalysed by glycerate 2-kinase: OZ911_16530, OZ911_20505.
* D-Ribose <=> D-Ribose 5-phosphate. ATP + D-Ribose <=> ADP + D-Ribose 5-phosphate (R01051, EC 2.7.1.15). Catalysed by ribokinase: rbsK (OZ911_18435).
* alpha-D-Ribose 1-phosphate <=> D-Ribose 5-phosphate (R01057, EC 5.4.2.2). Catalysed by phosphoglucomutase: pgm (OZ911_16075); phosphomannomutase / phosphoglucomutase: OZ911_06475.
* 2-Amino-2-deoxy-D-gluconate => 2-Dehydro-3-deoxy-D-gluconate. 2-Amino-2-deoxy-D-gluconate <=> 2-Dehydro-3-deoxy-D-gluconate + Ammonia (R01544, EC 4.3.1.9). Catalysed by glucosaminate ammonia-lyase: trxB (OZ911_04015).
* Deoxyribose <=> 2-Deoxy-D-ribose 5-phosphate. 2-Deoxy-D-ribose 5-phosphate + ADP <=> Deoxyribose + ATP (R02750, EC 2.7.1.15). Catalysed by ribokinase: rbsK.
* D-Glucose => D-Glucono-1,5-lactone. D-Glucose + Ubiquinone <=> D-Glucono-1,5-lactone + Ubiquinol (R06620, EC 1.1.5.2). Catalysed by quinoprotein glucose dehydrogenase: OZ911_22905.
* D-Ribose 1,5-bisphosphate => 5-Phospho-alpha-D-ribose 1-diphosphate. D-Ribose 1,5-bisphosphate + ATP <=> 5-Phospho-alpha-D-ribose 1-diphosphate + ADP (R06836, EC 2.7.4.23). Catalysed by ribose 1,5-bisphosphokinase: phnN (OZ911_21090).

This pathway is Pentose phosphate pathway - Pseudomonas fortuita.
KEGG pathway pfou00030
Class: Metabolism > Carbohydrate metabolism

Modules complete in this genome:
* Pentose phosphate pathway (Pentose phosphate cycle) (M00004)
* PRPP biosynthesis, ribose-5P => PRPP (M00005)
* Pentose phosphate pathway, oxidative phase, glucose-6P => ribulose-5P (M00006)
* Pentose phosphate pathway, non-oxidative phase, fructose-6P => ribose-5P (M00007)
* Entner-Doudoroff pathway, glucose-6P => glyceraldehyde-3P + pyruvate (M00008)
